Organism: Petunia axillaris
Source: MapMan bin assignment (PLAZA 5.0)

Factor (1):
Peaxi162Scf01084g00120

PES-BOP1-WDR12 (PeBoW) complex (3):
Peaxi162Scf00011g00938, Peaxi162Scf00166g00526, Peaxi162Scf00700g00427

ARPF2-ARRS1 complex (2):
Peaxi162Scf00110g02022, Peaxi162Scf00274g00336

Factor (1):
Peaxi162Scf00089g01530

Factor (1):
Peaxi162Scf00458g00325

Regulatory GTPase (1):
Peaxi162Scf00592g00003

Regulatory GTPase (1):
Peaxi162Scf00069g01212

Factor (1):
Peaxi162Scf00016g00358

Factor (1):
Peaxi162Scf00078g00424

Factor (4):
Peaxi162Scf00004g04012, Peaxi162Scf00004g04214, Peaxi162Scf00004g04219, Peaxi162Scf00086g01414

Factor (1):
Peaxi162Scf00441g00013

Factor (1):
Peaxi162Scf00001g00482

Factor (1):
Peaxi162Scf00150g00411

Factor (1):
Peaxi162Scf00284g00133

Regulatory GTPase (1):
Peaxi162Scf00107g01320

MapMan bin: Protein biosynthesis > ribosome biogenesis > large ribosomal subunit (LSU) > LSU processome > pre-60S ribosomal subunit nuclear assembly
Identifier: 17.1.2.2.1
Parent bin: Protein biosynthesis > ribosome biogenesis > large ribosomal subunit (LSU) > LSU processome
Child terms with annotated genes: Protein biosynthesis > ribosome biogenesis > large ribosomal subunit (LSU) > LSU processome > pre-60S ribosomal subunit nuclear assembly > assembly factor (SSF1) (1); Protein biosynthesis > ribosome biogenesis > large ribosomal subunit (LSU) > LSU processome > pre-60S ribosomal subunit nuclear assembly > PES-BOP1-WDR12 (PeBoW) complex (3); Protein biosynthesis > ribosome biogenesis > large ribosomal subunit (LSU) > LSU processome > pre-60S ribosomal subunit nuclear assembly > ARPF2-ARRS1 assembly complex (2); Protein biosynthesis > ribosome biogenesis > large ribosomal subunit (LSU) > LSU processome > pre-60S ribosomal subunit nuclear assembly > assembly factor (NLE) (1); Protein biosynthesis > ribosome biogenesis > large ribosomal subunit (LSU) > LSU processome > pre-60S ribosomal subunit nuclear assembly > assembly factor (RID3) (1); Protein biosynthesis > ribosome biogenesis > large ribosomal subunit (LSU) > LSU processome > pre-60S ribosomal subunit nuclear assembly > regulatory GTPase (NOG1) (1); Protein biosynthesis > ribosome biogenesis > large ribosomal subunit (LSU) > LSU processome > pre-60S ribosomal subunit nuclear assembly > regulatory GTPase (NUG2) (1); Protein biosynthesis > ribosome biogenesis > large ribosomal subunit (LSU) > LSU processome > pre-60S ribosomal subunit nuclear assembly > assembly factor (NOP4) (1); Protein biosynthesis > ribosome biogenesis > large ribosomal subunit (LSU) > LSU processome > pre-60S ribosomal subunit nuclear assembly > assembly factor (NSA1) (1); Protein biosynthesis > ribosome biogenesis > large ribosomal subunit (LSU) > LSU processome > pre-60S ribosomal subunit nuclear assembly > assembly factor (RPF1) (4); Protein biosynthesis > ribosome biogenesis > large ribosomal subunit (LSU) > LSU processome > pre-60S ribosomal subunit nuclear assembly > assembly factor (EBP2) (1); Protein biosynthesis > ribosome biogenesis > large ribosomal subunit (LSU) > LSU processome > pre-60S ribosomal subunit nuclear assembly > assembly factor (NOP16) (1); Protein biosynthesis > ribosome biogenesis > large ribosomal subunit (LSU) > LSU processome > pre-60S ribosomal subunit nuclear assembly > assembly factor (NOP15) (1); Protein biosynthesis > ribosome biogenesis > large ribosomal subunit (LSU) > LSU processome > pre-60S ribosomal subunit nuclear assembly > assembly factor (SMO4) (1); Protein biosynthesis > ribosome biogenesis > large ribosomal subunit (LSU) > LSU processome > pre-60S ribosomal subunit nuclear assembly > regulatory GTPase (NUG1/NSN1) (1)
